# Mamstr
Organism: Rattus norvegicus (translated from human by orthology)
Identifier: D3ZHU3

Regulation collected from pathway and interaction resources:
- A0A0G2JSI8 regulates transcription of Mamstr [HTRIdb; PMID 20610535]